Pathway: Butanoate metabolism - Psychromonas ingrahamii
KEGG pathway pin00650
Organism: Psychromonas ingrahamii (Prokaryotes > Bacteria > other Gammaproteobacteria > Psychromonas)
Genes are placed on KEGG's reference pathway by orthology. The organism may not use every step.
Class: Metabolism > Carbohydrate metabolism

GABA (gamma-Aminobutyrate) shunt (module M00027, partly present)
Step 1: L-Glutamate => 4-Aminobutanoate. Reaction R00261. No gene is listed for this step.
Step 2: 4-Aminobutanoate <=> Succinate semialdehyde. 4-Aminobutanoate + 2-Oxoglutarate <=> Succinate semialdehyde + L-Glutamate (R01648, EC 2.6.1.19). Catalysed by 4-aminobutyrate aminotransferase / (S)-3-amino-2-methylpropionate transaminase / 5-aminovalerate transaminase: Ping_1889.
Step 3: Succinate semialdehyde => Succinate. Succinate semialdehyde + NAD+ + H2O <=> Succinate + NADH + H+ (R00713, EC 1.2.1.16). Catalysed by succinate-semialdehyde dehydrogenase / glutarate-semialdehyde dehydrogenase: Ping_1888, Ping_2783. Alternatively: Succinate semialdehyde + NADP+ + H2O <=> Succinate + NADPH + H+ (R00714, EC 1.2.1.16, 1.2.1.79). Catalysed by succinate-semialdehyde dehydrogenase / glutarate-semialdehyde dehydrogenase: Ping_1888, Ping_2783.

Further reactions
Acetyl-CoA <=> Acetoacetyl-CoA. 2 Acetyl-CoA <=> CoA + Acetoacetyl-CoA (R00238, EC 2.3.1.9). Catalysed by acetyl-CoA C-acetyltransferase: Ping_2401.
Succinate <=> Fumarate. Quinone + Succinate <=> Hydroquinone + Fumarate (R02164, EC 1.3.5.1). Catalysed by succinate dehydrogenase flavoprotein subunit: Ping_2254; succinate dehydrogenase iron-sulfur subunit: sucA (Ping_2253); succinate dehydrogenase cytochrome b subunit: Ping_2256; succinate dehydrogenase membrane anchor subunit: Ping_2255; succinate dehydrogenase flavoprotein subunit: Ping_3278; succinate dehydrogenase iron-sulfur subunit: Ping_3279; succinate dehydrogenase subunit C: Ping_3280; succinate dehydrogenase subunit D: Ping_3281.
Pyruvate => Acetyl-CoA. Acetyl-CoA + Formate <=> CoA + Pyruvate (R00212, EC 2.3.1.54). Catalysed by formate C-acetyltransferase: Ping_3307.
Pyruvate => (S)-2-Acetolactate. (S)-2-Acetolactate + CO2 <=> 2 Pyruvate (R00226, EC 2.2.1.6). Catalysed by acetolactate synthase I/II/III large subunit: Ping_0348, Ping_3430; acetolactate synthase I/III small subunit: Ping_3431; acetolactate synthase II small subunit: Ping_0347.
(R)-Acetoin <=> (R,R)-Butane-2,3-diol. (R,R)-Butane-2,3-diol + NAD+ <=> (R)-Acetoin + NADH + H+ (R02946, EC 1.1.1.4). Catalysed by meso-butanediol dehydrogenase / (S,S)-butanediol dehydrogenase / diacetyl reductase: Ping_2541, Ping_2778.
Diacetyl => (R)-Acetoin. (R)-Acetoin + NAD+ <=> Diacetyl + NADH + H+ (R02855, EC 1.1.1.303). Catalysed by meso-butanediol dehydrogenase / (S,S)-butanediol dehydrogenase / diacetyl reductase: Ping_2541, Ping_2778.
Diacetyl => (S)-Acetoin. Diacetyl + NADH + H+ <=> (S)-Acetoin + NAD+ (R09078, EC 1.1.1.304). Catalysed by meso-butanediol dehydrogenase / (S,S)-butanediol dehydrogenase / diacetyl reductase: Ping_2541, Ping_2778.
(S)-Acetoin <=> (S,S)-Butane-2,3-diol. (S,S)-Butane-2,3-diol + NAD+ <=> (S)-Acetoin + NADH + H+ (R03707, EC 1.1.1.76). Catalysed by meso-butanediol dehydrogenase / (S,S)-butanediol dehydrogenase / diacetyl reductase: Ping_2541, Ping_2778.
Butanal => Butanoyl-CoA. Butanal + CoA + NAD+ <=> Butanoyl-CoA + NADH + H+ (R01172, EC 1.2.1.10). Catalysed by acetaldehyde dehydrogenase / alcohol dehydrogenase: Ping_3315.
Crotonoyl-CoA => Butanoyl-CoA. Butanoyl-CoA + NAD+ <=> Crotonoyl-CoA + NADH + H+ (R01171, EC 1.3.1.44). Catalysed by enoyl-[acyl-carrier protein] reductase / trans-2-enoyl-CoA reductase (NAD+): Ping_0610.
Crotonoyl-CoA <=> (S)-3-Hydroxybutanoyl-CoA. (S)-3-Hydroxybutanoyl-CoA <=> Crotonoyl-CoA + H2O (R03026, EC 4.2.1.17). Catalysed by enoyl-CoA hydratase: Ping_0655; 3-hydroxyacyl-CoA dehydrogenase / enoyl-CoA hydratase / 3-hydroxybutyryl-CoA epimerase: Ping_2604.
(S)-3-Hydroxybutanoyl-CoA <=> Acetoacetyl-CoA. (S)-3-Hydroxybutanoyl-CoA + NAD+ <=> Acetoacetyl-CoA + NADH + H+ (R01975, EC 1.1.1.35). Catalysed by 3-hydroxyacyl-CoA dehydrogenase / enoyl-CoA hydratase / 3-hydroxybutyryl-CoA epimerase: Ping_2604.
(S)-3-Hydroxybutanoyl-CoA <=> Acetoacetyl-CoA. (S)-3-Hydroxybutanoyl-CoA + NADP+ <=> Acetoacetyl-CoA + NADPH + H+ (R01976, EC 1.1.1.157). Catalysed by 3-hydroxybutyryl-CoA dehydrogenase: Ping_0657.
(S)-3-Hydroxybutanoyl-CoA <=> (R)-3-Hydroxybutanoyl-CoA (R03276, EC 5.1.2.3). Catalysed by 3-hydroxyacyl-CoA dehydrogenase / enoyl-CoA hydratase / 3-hydroxybutyryl-CoA epimerase: Ping_2604.
Maleic acid <=> Fumarate (R01087, EC 5.2.1.1). Catalysed by maleate isomerase: Ping_2031, Ping_3672.
Glutaconyl-1-CoA => Crotonoyl-CoA. Glutaconyl-1-CoA <=> Crotonoyl-CoA + CO2 (R03028, EC 1.3.8.6, 7.2.4.5). Catalysed by carboxybiotin decarboxylase: Ping_3375.
4-Hydroxybutanoic acid <=> Succinate semialdehyde. 4-Hydroxybutanoic acid + NADP+ <=> Succinate semialdehyde + H+ + NADPH (R09281, EC 1.1.1.-). Catalysed by glyoxylate/succinic semialdehyde reductase: Ping_3356.
meso-2,3-Butanediol <=> (R)-Acetoin. meso-2,3-Butanediol + NAD+ <=> (R)-Acetoin + NADH + H+ (R10505, EC 1.1.1.-). Catalysed by meso-butanediol dehydrogenase / (S,S)-butanediol dehydrogenase / diacetyl reductase: Ping_2541, Ping_2778.
